Organism: Castanea mollissima
Source: PlantRegMap (part 2 of 2)

Genes with the motif in their promoter, continued:
g7959 g7960 g79680 g79722 g79927 g79956 g8012 g80235 g80259 g8027 g80316 g80323 g8066 g8082 g8115 g8157 g8167 g8173 g8286 g8347 g8412 g851 g8578 g8599 g863
g8723 g8781 g8789 g8790 g90 g9039 g9126 g9156 g9159 g9187 g925 g9308 g9391 g9591 g9687 g9753 g9776 g9787 g9851 g9856 g992 g995 maker-scaffold00003-augustus-gene-3.12 maker-scaffold00003-snap-gene-0.41 maker-scaffold00011-snap-gene-1.37
maker-scaffold00016-augustus-gene-1.25 maker-scaffold00024-snap-gene-0.43 maker-scaffold00026-snap-gene-0.32 maker-scaffold00046-snap-gene-0.34 maker-scaffold00054-augustus-gene-0.21 maker-scaffold00085-augustus-gene-1.38 maker-scaffold00096-snap-gene-1.48 maker-scaffold00149-augustus-gene-1.32 maker-scaffold00154-augustus-gene-1.25 maker-scaffold00154-augustus-gene-1.28 maker-scaffold00167-snap-gene-1.33 maker-scaffold00190-augustus-gene-0.33 maker-scaffold00193-augustus-gene-0.38 maker-scaffold00202-augustus-gene-0.28 maker-scaffold00202-augustus-gene-0.30 maker-scaffold00210-snap-gene-1.28 maker-scaffold00213-augustus-gene-0.36 maker-scaffold00214-augustus-gene-0.37 maker-scaffold00225-augustus-gene-1.14 maker-scaffold00226-snap-gene-1.25 maker-scaffold00229-snap-gene-1.28 maker-scaffold00246-augustus-gene-0.27 maker-scaffold00247-augustus-gene-0.31 maker-scaffold00249-augustus-gene-0.30 maker-scaffold00257-augustus-gene-1.29
maker-scaffold00264-snap-gene-0.34 maker-scaffold00280-snap-gene-1.12 maker-scaffold00287-snap-gene-1.28 maker-scaffold00302-augustus-gene-0.37 maker-scaffold00303-augustus-gene-0.42 maker-scaffold00319-snap-gene-0.45 maker-scaffold00361-snap-gene-1.13 maker-scaffold00399-augustus-gene-0.37 maker-scaffold00418-augustus-gene-0.45 maker-scaffold00434-augustus-gene-0.26 maker-scaffold00438-snap-gene-1.17 maker-scaffold00441-augustus-gene-0.39 maker-scaffold00449-augustus-gene-0.44 maker-scaffold00463-augustus-gene-0.29 maker-scaffold00486-snap-gene-0.50 maker-scaffold00490-snap-gene-0.44 maker-scaffold00541-snap-gene-0.48 maker-scaffold00549-augustus-gene-0.34 maker-scaffold00573-augustus-gene-1.8 maker-scaffold00624-snap-gene-0.36 maker-scaffold00648-augustus-gene-0.50 maker-scaffold00652-augustus-gene-0.38 maker-scaffold00671-augustus-gene-0.36 maker-scaffold00681-snap-gene-0.20 maker-scaffold00723-snap-gene-0.46
maker-scaffold00733-augustus-gene-0.49 maker-scaffold00763-augustus-gene-0.28 maker-scaffold00773-snap-gene-0.33 maker-scaffold00803-augustus-gene-0.38 maker-scaffold00822-snap-gene-0.55 maker-scaffold00844-snap-gene-0.32 maker-scaffold00858-augustus-gene-0.34 maker-scaffold00871-augustus-gene-0.32 maker-scaffold00897-augustus-gene-0.32 maker-scaffold00923-snap-gene-0.35 maker-scaffold00944-snap-gene-0.29 maker-scaffold00945-augustus-gene-0.36 maker-scaffold00948-augustus-gene-0.45 maker-scaffold01018-snap-gene-0.44 maker-scaffold01039-snap-gene-0.36 maker-scaffold01040-augustus-gene-0.24 maker-scaffold01061-augustus-gene-0.26 maker-scaffold01069-snap-gene-0.37 maker-scaffold01086-snap-gene-0.28 maker-scaffold01095-augustus-gene-0.36 maker-scaffold01118-snap-gene-0.43 maker-scaffold01129-augustus-gene-0.34 maker-scaffold01136-snap-gene-0.41 maker-scaffold01138-snap-gene-0.38 maker-scaffold01149-augustus-gene-0.45
maker-scaffold01149-augustus-gene-0.49 maker-scaffold01185-snap-gene-0.40 maker-scaffold01188-augustus-gene-0.31 maker-scaffold01206-snap-gene-0.26 maker-scaffold01221-augustus-gene-0.25 maker-scaffold01257-snap-gene-0.31 maker-scaffold01279-snap-gene-0.43 maker-scaffold01283-snap-gene-0.27 maker-scaffold01286-augustus-gene-0.16 maker-scaffold01292-snap-gene-0.35 maker-scaffold01330-snap-gene-0.36 maker-scaffold01341-augustus-gene-0.39 maker-scaffold01371-augustus-gene-0.32 maker-scaffold01411-snap-gene-0.51 maker-scaffold01425-snap-gene-0.51 maker-scaffold01433-snap-gene-0.39 maker-scaffold01441-augustus-gene-0.26 maker-scaffold01448-snap-gene-0.26 maker-scaffold01457-augustus-gene-0.38 maker-scaffold01468-snap-gene-0.45 maker-scaffold01502-snap-gene-0.34 maker-scaffold01532-augustus-gene-0.21 maker-scaffold01562-augustus-gene-0.35 maker-scaffold01588-snap-gene-0.27 maker-scaffold01621-snap-gene-0.49
maker-scaffold01660-snap-gene-0.28 maker-scaffold01666-snap-gene-0.25 maker-scaffold01666-snap-gene-0.26 maker-scaffold01677-snap-gene-0.36 maker-scaffold01679-augustus-gene-0.37 maker-scaffold01690-augustus-gene-0.16 maker-scaffold01735-augustus-gene-0.32 maker-scaffold01759-augustus-gene-0.23 maker-scaffold01759-snap-gene-0.29 maker-scaffold01769-snap-gene-0.51 maker-scaffold01894-snap-gene-0.18 maker-scaffold01903-augustus-gene-0.21 maker-scaffold01945-snap-gene-0.34 maker-scaffold01973-augustus-gene-0.25 maker-scaffold02001-augustus-gene-0.16 maker-scaffold02002-snap-gene-0.37 maker-scaffold02026-augustus-gene-0.20 maker-scaffold02041-augustus-gene-0.36 maker-scaffold02042-augustus-gene-0.20 maker-scaffold02059-augustus-gene-0.36 maker-scaffold02075-snap-gene-0.25 maker-scaffold02089-augustus-gene-0.40 maker-scaffold02097-augustus-gene-0.25 maker-scaffold02102-snap-gene-0.24 maker-scaffold02112-snap-gene-0.19
maker-scaffold02198-augustus-gene-0.28 maker-scaffold02203-augustus-gene-0.25 maker-scaffold02207-augustus-gene-0.24 maker-scaffold02276-augustus-gene-0.22 maker-scaffold02299-snap-gene-0.30 maker-scaffold02305-augustus-gene-0.36 maker-scaffold02319-augustus-gene-0.29 maker-scaffold02380-snap-gene-0.31 maker-scaffold02417-augustus-gene-0.21 maker-scaffold02456-snap-gene-0.21 maker-scaffold02505-augustus-gene-0.17 maker-scaffold02510-augustus-gene-0.20 maker-scaffold02520-snap-gene-0.24 maker-scaffold02689-snap-gene-0.32 maker-scaffold02699-augustus-gene-0.15 maker-scaffold02714-augustus-gene-0.27 maker-scaffold02755-augustus-gene-0.17 maker-scaffold02771-snap-gene-0.19 maker-scaffold02824-augustus-gene-0.20 maker-scaffold02867-augustus-gene-0.17 maker-scaffold02870-snap-gene-0.29 maker-scaffold02883-augustus-gene-0.24 maker-scaffold02908-augustus-gene-0.24 maker-scaffold02911-augustus-gene-0.16 maker-scaffold02962-augustus-gene-0.21
maker-scaffold03009-augustus-gene-0.11 maker-scaffold03053-snap-gene-0.14 maker-scaffold03066-augustus-gene-0.19 maker-scaffold03072-augustus-gene-0.25 maker-scaffold03102-snap-gene-0.20 maker-scaffold03141-augustus-gene-0.18 maker-scaffold03175-snap-gene-0.25 maker-scaffold03195-augustus-gene-0.20 maker-scaffold03197-snap-gene-0.25 maker-scaffold03237-snap-gene-0.12 maker-scaffold03266-snap-gene-0.20 maker-scaffold03270-snap-gene-0.22 maker-scaffold03289-augustus-gene-0.33 maker-scaffold03370-snap-gene-0.26 maker-scaffold03404-snap-gene-0.36 maker-scaffold03422-snap-gene-0.28 maker-scaffold03530-snap-gene-0.20 maker-scaffold03576-augustus-gene-0.14 maker-scaffold03581-augustus-gene-0.15 maker-scaffold03589-augustus-gene-0.20 maker-scaffold03592-snap-gene-0.25 maker-scaffold03621-snap-gene-0.31 maker-scaffold03642-augustus-gene-0.13 maker-scaffold03662-snap-gene-0.18 maker-scaffold03705-augustus-gene-0.11
maker-scaffold03712-snap-gene-0.20 maker-scaffold03788-augustus-gene-0.25 maker-scaffold03940-augustus-gene-0.18 maker-scaffold04026-augustus-gene-0.11 maker-scaffold04035-augustus-gene-0.13 maker-scaffold04055-augustus-gene-0.18 maker-scaffold04066-augustus-gene-0.18 maker-scaffold04115-snap-gene-0.30 maker-scaffold04156-snap-gene-0.20 maker-scaffold04238-snap-gene-0.18 maker-scaffold04243-augustus-gene-0.15 maker-scaffold04396-augustus-gene-0.17 maker-scaffold04399-augustus-gene-0.11 maker-scaffold04451-augustus-gene-0.16 maker-scaffold04609-snap-gene-0.29 maker-scaffold04747-snap-gene-0.17 maker-scaffold04811-augustus-gene-0.8 maker-scaffold04967-snap-gene-0.10 maker-scaffold05042-augustus-gene-0.7 maker-scaffold05059-snap-gene-0.13 maker-scaffold05080-augustus-gene-0.12 maker-scaffold05094-snap-gene-0.21 maker-scaffold05121-augustus-gene-0.16 maker-scaffold05147-snap-gene-0.14 maker-scaffold05163-augustus-gene-0.15
maker-scaffold05257-augustus-gene-0.10 maker-scaffold05266-snap-gene-0.31 maker-scaffold05272-augustus-gene-0.14 maker-scaffold05324-snap-gene-0.16 maker-scaffold05332-augustus-gene-0.14 maker-scaffold05333-snap-gene-0.24 maker-scaffold05364-augustus-gene-0.7 maker-scaffold05392-snap-gene-0.12 maker-scaffold05409-augustus-gene-0.15 maker-scaffold05450-augustus-gene-0.10 maker-scaffold05463-snap-gene-0.10 maker-scaffold05494-snap-gene-0.12 maker-scaffold05517-snap-gene-0.18 maker-scaffold05645-snap-gene-0.10 maker-scaffold05781-snap-gene-0.18 maker-scaffold05832-snap-gene-0.5 maker-scaffold05877-snap-gene-0.15 maker-scaffold05944-augustus-gene-0.25 maker-scaffold05969-snap-gene-0.14 maker-scaffold05969-snap-gene-0.15 maker-scaffold05987-augustus-gene-0.18 maker-scaffold06000-snap-gene-0.20 maker-scaffold06051-augustus-gene-0.14 maker-scaffold06090-augustus-gene-0.13 maker-scaffold06178-augustus-gene-0.9
maker-scaffold06209-snap-gene-0.16 maker-scaffold06224-snap-gene-0.15 maker-scaffold06282-snap-gene-0.11 maker-scaffold06366-snap-gene-0.28 maker-scaffold06367-snap-gene-0.10 maker-scaffold06449-snap-gene-0.20 maker-scaffold06481-augustus-gene-0.6 maker-scaffold06487-snap-gene-0.14 maker-scaffold06575-augustus-gene-0.9 maker-scaffold06587-snap-gene-0.13 maker-scaffold06604-snap-gene-0.14 maker-scaffold06721-snap-gene-0.13 maker-scaffold06762-augustus-gene-0.8 maker-scaffold06798-augustus-gene-0.3 maker-scaffold06842-snap-gene-0.11 maker-scaffold06888-augustus-gene-0.11 maker-scaffold06898-snap-gene-0.5 maker-scaffold06997-snap-gene-0.15 maker-scaffold07034-augustus-gene-0.20 maker-scaffold07049-augustus-gene-0.15 maker-scaffold07216-augustus-gene-0.9 maker-scaffold07341-snap-gene-0.13 maker-scaffold07377-snap-gene-0.16 maker-scaffold07393-augustus-gene-0.9 maker-scaffold07422-augustus-gene-0.10
maker-scaffold07423-augustus-gene-0.3 maker-scaffold07463-augustus-gene-0.10 maker-scaffold07473-augustus-gene-0.11 maker-scaffold07510-snap-gene-0.9 maker-scaffold07536-snap-gene-0.18 maker-scaffold07541-snap-gene-0.17 maker-scaffold07572-augustus-gene-0.13 maker-scaffold07669-snap-gene-0.18 maker-scaffold07864-snap-gene-0.22 maker-scaffold07994-snap-gene-0.17 maker-scaffold08237-snap-gene-0.16 maker-scaffold08359-snap-gene-0.7 maker-scaffold08416-snap-gene-0.11 maker-scaffold08418-augustus-gene-0.8 maker-scaffold08461-augustus-gene-0.15 maker-scaffold08489-snap-gene-0.5 maker-scaffold08593-snap-gene-0.14 maker-scaffold08594-snap-gene-0.10 maker-scaffold08610-snap-gene-0.7 maker-scaffold08748-snap-gene-0.7 maker-scaffold08824-augustus-gene-0.8 maker-scaffold08826-snap-gene-0.16 maker-scaffold08837-snap-gene-0.12 maker-scaffold08900-snap-gene-0.20 maker-scaffold08917-snap-gene-0.10
maker-scaffold09114-augustus-gene-0.4 maker-scaffold09269-augustus-gene-0.14 maker-scaffold09284-augustus-gene-0.14 maker-scaffold09292-augustus-gene-0.5 maker-scaffold09299-snap-gene-0.12 maker-scaffold09478-augustus-gene-0.10 maker-scaffold09506-snap-gene-0.14 maker-scaffold09545-snap-gene-0.11 maker-scaffold09609-augustus-gene-0.16 maker-scaffold09704-augustus-gene-0.7 maker-scaffold09781-augustus-gene-0.13 maker-scaffold09890-snap-gene-0.9 maker-scaffold09955-snap-gene-0.9 maker-scaffold09997-snap-gene-0.7 maker-scaffold10026-snap-gene-0.10 maker-scaffold10029-snap-gene-0.14 maker-scaffold10091-augustus-gene-0.5 maker-scaffold10098-snap-gene-0.9 maker-scaffold10197-snap-gene-0.10 maker-scaffold10241-augustus-gene-0.12 maker-scaffold10263-snap-gene-0.5 maker-scaffold10355-augustus-gene-0.5 maker-scaffold10380-snap-gene-0.7 maker-scaffold10417-snap-gene-0.8 maker-scaffold10452-snap-gene-0.12
maker-scaffold10518-augustus-gene-0.11 maker-scaffold10590-snap-gene-0.5 maker-scaffold10675-augustus-gene-0.6 maker-scaffold10720-augustus-gene-0.8 maker-scaffold10793-augustus-gene-0.8 maker-scaffold10852-snap-gene-0.15 maker-scaffold10873-augustus-gene-0.16 maker-scaffold10918-snap-gene-0.10 maker-scaffold10923-snap-gene-0.8 maker-scaffold10929-augustus-gene-0.9 maker-scaffold11028-augustus-gene-0.4 maker-scaffold11197-augustus-gene-0.12 maker-scaffold11216-augustus-gene-0.7 maker-scaffold11278-snap-gene-0.7 maker-scaffold11346-snap-gene-0.7 maker-scaffold11481-augustus-gene-0.9 maker-scaffold11671-snap-gene-0.4 maker-scaffold11684-snap-gene-0.7 maker-scaffold11743-snap-gene-0.14 maker-scaffold11748-snap-gene-0.6 maker-scaffold11948-snap-gene-0.9 maker-scaffold12065-snap-gene-0.6 maker-scaffold12123-snap-gene-0.8 maker-scaffold12421-snap-gene-0.4 maker-scaffold12960-augustus-gene-0.8
maker-scaffold13024-snap-gene-0.6 maker-scaffold13260-augustus-gene-0.7 maker-scaffold13515-augustus-gene-0.5 maker-scaffold13586-augustus-gene-0.8 maker-scaffold13594-augustus-gene-0.7 maker-scaffold13618-snap-gene-0.4 maker-scaffold13630-augustus-gene-0.6 maker-scaffold13678-snap-gene-0.5 maker-scaffold14496-augustus-gene-0.4 maker-scaffold14763-snap-gene-0.4 maker-scaffold14867-augustus-gene-0.6 maker-scaffold15171-augustus-gene-0.6 maker-scaffold15427-augustus-gene-0.3 maker-scaffold15738-snap-gene-0.4 maker-scaffold16081-augustus-gene-0.6 maker-scaffold16379-augustus-gene-0.2 maker-scaffold16438-augustus-gene-0.7 maker-scaffold16608-augustus-gene-0.3 maker-scaffold17118-snap-gene-0.3 maker-scaffold17237-augustus-gene-0.4 maker-scaffold17310-snap-gene-0.4 maker-scaffold17411-snap-gene-0.4 maker-scaffold17452-augustus-gene-0.4 maker-scaffold17927-snap-gene-0.8 maker-scaffold18012-snap-gene-0.4
maker-scaffold18030-snap-gene-0.4 maker-scaffold18063-snap-gene-0.6 maker-scaffold18108-augustus-gene-0.2 maker-scaffold18349-augustus-gene-0.3 maker-scaffold18353-snap-gene-0.8 maker-scaffold18775-snap-gene-0.3 maker-scaffold19179-snap-gene-0.5 maker-scaffold19383-snap-gene-0.6 maker-scaffold19795-snap-gene-0.5 maker-scaffold19803-snap-gene-0.7 maker-scaffold19889-snap-gene-0.3 maker-scaffold20060-augustus-gene-0.7 maker-scaffold20338-augustus-gene-0.2 maker-scaffold20479-snap-gene-0.3 maker-scaffold20613-augustus-gene-0.1 maker-scaffold22053-snap-gene-0.3 maker-scaffold22384-snap-gene-0.5 maker-scaffold22783-augustus-gene-0.2 maker-scaffold22992-augustus-gene-0.4 maker-scaffold23421-augustus-gene-0.3 maker-scaffold24076-augustus-gene-0.2 maker-scaffold25766-augustus-gene-0.4 maker-scaffold26623-snap-gene-0.4 maker-scaffold26819-snap-gene-0.6 maker-scaffold27382-augustus-gene-0.2
maker-scaffold27624-snap-gene-0.2 maker-scaffold29756-snap-gene-0.4 maker-scaffold30613-snap-gene-0.4 maker-scaffold31207-snap-gene-0.4 maker-scaffold33459-snap-gene-0.4 maker-scaffold34710-augustus-gene-0.2 maker-scaffold36635-augustus-gene-0.2 snap_masked-scaffold00001-abinit-gene-1.37 snap_masked-scaffold00049-abinit-gene-0.26 snap_masked-scaffold00060-abinit-gene-0.18 snap_masked-scaffold00189-abinit-gene-0.19 snap_masked-scaffold00245-abinit-gene-1.19 snap_masked-scaffold00300-abinit-gene-1.12 snap_masked-scaffold00339-abinit-gene-0.26 snap_masked-scaffold00350-abinit-gene-0.22 snap_masked-scaffold00395-abinit-gene-0.18 snap_masked-scaffold00410-abinit-gene-0.35 snap_masked-scaffold00415-abinit-gene-0.15 snap_masked-scaffold00453-abinit-gene-1.2 snap_masked-scaffold00579-abinit-gene-0.20 snap_masked-scaffold00936-abinit-gene-0.34 snap_masked-scaffold01034-abinit-gene-0.23 snap_masked-scaffold01051-abinit-gene-0.18 snap_masked-scaffold01186-abinit-gene-0.22 snap_masked-scaffold01275-abinit-gene-0.22
snap_masked-scaffold01316-abinit-gene-0.20 snap_masked-scaffold01488-abinit-gene-0.29 snap_masked-scaffold01527-abinit-gene-0.11 snap_masked-scaffold01610-abinit-gene-0.34 snap_masked-scaffold01723-abinit-gene-0.19 snap_masked-scaffold01953-abinit-gene-0.15 snap_masked-scaffold02243-abinit-gene-0.26 snap_masked-scaffold02444-abinit-gene-0.21 snap_masked-scaffold02539-abinit-gene-0.10 snap_masked-scaffold02726-abinit-gene-0.13 snap_masked-scaffold02963-abinit-gene-0.8 snap_masked-scaffold03083-abinit-gene-0.30 snap_masked-scaffold03479-abinit-gene-0.11 snap_masked-scaffold03871-abinit-gene-0.13 snap_masked-scaffold04017-abinit-gene-0.14 snap_masked-scaffold04074-abinit-gene-0.5 snap_masked-scaffold04187-abinit-gene-0.20 snap_masked-scaffold04587-abinit-gene-0.6 snap_masked-scaffold04846-abinit-gene-0.22 snap_masked-scaffold04943-abinit-gene-0.11 snap_masked-scaffold05689-abinit-gene-0.12 snap_masked-scaffold05799-abinit-gene-0.19 snap_masked-scaffold06015-abinit-gene-0.8 snap_masked-scaffold06032-abinit-gene-0.6 snap_masked-scaffold06152-abinit-gene-0.13
snap_masked-scaffold06776-abinit-gene-0.7 snap_masked-scaffold06845-abinit-gene-0.6 snap_masked-scaffold07236-abinit-gene-0.5 snap_masked-scaffold07528-abinit-gene-0.7 snap_masked-scaffold08045-abinit-gene-0.6 snap_masked-scaffold08522-abinit-gene-0.7 snap_masked-scaffold08780-abinit-gene-0.4 snap_masked-scaffold08855-abinit-gene-0.6 snap_masked-scaffold09008-abinit-gene-0.7 snap_masked-scaffold09814-abinit-gene-0.6 snap_masked-scaffold11047-abinit-gene-0.16 snap_masked-scaffold11196-abinit-gene-0.4 snap_masked-scaffold12322-abinit-gene-0.5 snap_masked-scaffold12355-abinit-gene-0.3 snap_masked-scaffold12551-abinit-gene-0.2 snap_masked-scaffold13370-abinit-gene-0.3 snap_masked-scaffold14996-abinit-gene-0.5 snap_masked-scaffold15262-abinit-gene-0.9 snap_masked-scaffold15412-abinit-gene-0.1 snap_masked-scaffold16590-abinit-gene-0.2 snap_masked-scaffold16593-abinit-gene-0.3 snap_masked-scaffold17871-abinit-gene-0.2 snap_masked-scaffold18548-abinit-gene-0.3 snap_masked-scaffold18799-abinit-gene-0.1 snap_masked-scaffold19206-abinit-gene-0.1
snap_masked-scaffold19869-abinit-gene-0.5 snap_masked-scaffold20936-abinit-gene-0.2 snap_masked-scaffold22892-abinit-gene-0.1 snap_masked-scaffold23201-abinit-gene-0.1 snap_masked-scaffold23433-abinit-gene-0.3 snap_masked-scaffold24059-abinit-gene-0.2 snap_masked-scaffold24980-abinit-gene-0.3 snap_masked-scaffold27225-abinit-gene-0.1 snap_masked-scaffold28097-abinit-gene-0.0 snap_masked-scaffold28814-abinit-gene-0.7

Regulon: maker-scaffold12065-snap-gene-0.6 targets
